EMBL GEMs Thermoanaerobaculum aquaticum MP 01: Reactions with no subsystem
Organism: Thermoanaerobaculum aquaticum MP 01
13 reactions and 10 genes.

1. L-alanine dehydrogenase, EC 1.4.1.1
   H+ + NADH + Ammonium + Pyruvate => L-Alanine + H2O + NAD+  (cytosol)
   Genes: WP_038047628.1

2. Biomass reaction
   0.000215957 10-Formyltetrahydrofolate + 0.497466 L-Alanine + 0.000215957 S-Adenosyl-L-methionine + 0.286451 L-Arginine + 0.233442 L-Asparagine + 0.233442 L-Aspartate + 52.4155 ATP + 0.00504062 Calcium + 0.00504062 Chloride + 0.000557809 CoA + 9.68419e-05 Co2+ + 0.129292 CTP + 0.000686609 Cu2+ + 0.0886878 L-Cysteine + 0.0253397 DATP + 0.0261638 DCTP + 0.0261638 DGTP + 0.0253397 DTTP + 0.000215957 FAD + 0.00650293 Fe2+ + 0.00756142 Fe3+ + 0.254849 L-Glutamine + 0.254849 L-Glutamate + 0.59329 Glycine + 0.208303 GTP + 47.0666 H2O + 0.0917461 L-Histidine + 0.281354 L-Isoleucine + 0.189029 Potassium + 0.436303 L-Leucine + 0.332324 L-Lysine + 0.148832 L-Methionine + 0.00840103 Magnesium + 0.000215957 5,10-Methylenetetrahydrofolate + 0.000669178 Mn2+ + 9.68419e-05 Menaquinol 8 + 0.00177318 NAD+ + 0.000432883 NADP+ + 0.179414 L-Phenylalanine + 0.214074 L-Proline + 0.000215957 Pyridoxal 5'-phosphate + 0.000215957 Riboflavin + 0.208977 L-Serine + 0.004201 Sulfate + 0.000215957 5,6,7,8-Tetrahydrofolate + 0.000215957 Thiamine diphosphate + 0.245675 L-Threonine + 0.0550478 L-Tryptophan + 0.133541 L-Tyrosine + 0.0968419 Undecaprenyl-diphospho-N-acetylmuramoyl-(N-acetylglucosamine)-L-ala-D-glu-meso-2,6-diaminopimeloyl-D-ala-D-ala + 0.139553 UTP + 0.409798 L-Valine + 0.000330231 Zinc => 52.2462 ADP + 52.2462 H+ + 52.242 Phosphate + 0.749462 Diphosphate  (cytosol)

3. Arsenate reductase (thioredoxin), EC 1.20.4.4
   Arsenate + Reduced thioredoxin => Arsenite + H2O + Oxidized thioredoxin  (cytosol)
   Genes: WP_053335130.1

4. 3 hydroxyacyl CoA dehydratase  3 hydroxydodecanoyl CoA
   (S)-3-Hydroxydodecanoyl-CoA <=> H2O + Trans Dodec 2 enoyl CoA  (cytosol)

5. Ferredoxin : nadp reductase
   H+ + NADH + 2 NADP+ + Ferredoxin (reduced form 4:2) => NAD+ + 2 NADPH + Ferredoxin (oxidized form 4:2)  (cytosol)
   Genes: WP_053335258.1

6. 3 hydroxyacyl CoA dehydrogenase  acetoacetyl CoA
   Acetoacetyl-CoA + H+ + NADH <=> NAD+ + S 3 Hydroxybutyryl CoA  (cytosol)
   Genes: WP_038047590.1 or WP_038050313.1

7. 3 hydroxyacyl CoA dehydratase  3 hydroxybutanoyl CoA
   S 3 Hydroxybutyryl CoA <=> Crotonoyl-CoA + H2O  (cytosol)

8. IMP cyclohydrolase, EC 3.5.4.10
   5-Formamido-1-(5-phospho-D-ribosyl)imidazole-4-carboxamide => H2O + IMP  (cytosol)
   Genes: WP_038050027.1

9. 3-ketoacyl-CoA thiolase, EC 2.3.1.9
   3-Oxohexanoyl-CoA + CoA => Acetyl-CoA + Butanoyl-CoA  (cytosol)
   Genes: WP_038050091.1

10. Nicotinate phosphoribosyltransferase
   Nicotinate D-ribonucleotide + Diphosphate <=> H+ + Nicotinate + 5-Phospho-alpha-D-ribose 1-diphosphate  (cytosol)
   Genes: WP_053334767.1

11. Phosphoglycerate kinase
   3-Phospho-D-glyceroyl phosphate + ADP <=> 3-Phospho-D-glycerate + ATP  (cytosol)
   Genes: WP_038046352.1

12. Cystathionine g lyase
   H2O + L Cystathionine => 2-Oxobutanoate + L-Cysteine + Ammonium  (cytosol)
   Genes: WP_038049897.1

13. O succinylhomoserine lyase  L cysteine
   L-Cysteine + O-Succinyl-L-homoserine => H+ + Succinate + L Cystathionine  (cytosol)